Porphyrin metabolism - Mesotoga prima
KEGG pathway mpg00860
Organism: Mesotoga prima (Prokaryotes > Bacteria > Thermotogota > Mesotoga)
The steps and any description are KEGG's general ones. This genome's genes are matched to them by orthology.
Class: Metabolism > Metabolism of cofactors and vitamins

Porphyrins are a group of chemical compounds with the backbone ring structure consisting of four linked pyrrole units. Metal complexes of porphyrins, as well as those of corrinoids with the one-carbon shorter ring structure, play important biological roles. They include iron-containing heme, magnesium-containing chlorophyll, nickel-containing coenzyme F430 and cobalt-containing cobamide (such as vitamin B12 coenzyme) as shown in this map.

Reactions:
* Uroporphyrinogen III => Coproporphyrinogen III. Uroporphyrinogen III <=> Coproporphyrinogen III + 4 CO2 (R03197, EC 4.1.1.37). Catalysed by uroporphyrinogen decarboxylase: Theba_0063, Theba_0064, Theba_0067.
* Protoporphyrinogen IX => Protoporphyrin. Protoporphyrinogen IX + 3 Quinone <=> Protoporphyrin + 3 Hydroquinone (R09489, EC 1.3.5.3). Catalysed by menaquinone-dependent protoporphyrinogen oxidase: Theba_0949.
* Cob(II)yrinate a,c diamide => Adenosyl cobyrinate a,c diamide. 2 ATP + 2 Cob(II)yrinate a,c diamide + [Reduced NADPH---hemoprotein reductase] <=> 2 Triphosphate + 2 Adenosyl cobyrinate a,c diamide + [Oxidized NADPH---hemoprotein reductase] (R12184, EC 2.5.1.17). Catalysed by cob(I)alamin adenosyltransferase: Theba_0991; cob(I)alamin adenosyltransferase: Theba_0601.
* Cob(I)yrinate a,c diamide => Adenosyl cobyrinate a,c diamide. Cob(I)yrinate a,c diamide + ATP <=> Adenosyl cobyrinate a,c diamide + Triphosphate (R05220, EC 2.5.1.17). Catalysed by cob(I)alamin adenosyltransferase: Theba_0991; cob(I)alamin adenosyltransferase: Theba_0601.
* Uroporphyrinogen I => Coproporphyrinogen I. Uroporphyrinogen I <=> Coproporphyrinogen I + 4 CO2 (R04972, EC 4.1.1.37). Catalysed by uroporphyrinogen decarboxylase: Theba_0063, Theba_0064, Theba_0067.
* Cob(I)alamin => Cobamide coenzyme. ATP + Cob(I)alamin <=> Triphosphate + Cobamide coenzyme (R01492, EC 2.5.1.17). Catalysed by cob(I)alamin adenosyltransferase: Theba_0991; cob(I)alamin adenosyltransferase: Theba_0601.
* Cobinamide => Adenosyl cobinamide. ATP + Cobinamide <=> Triphosphate + Adenosyl cobinamide (R07268, EC 2.5.1.17). Catalysed by cob(I)alamin adenosyltransferase: Theba_0991; cob(I)alamin adenosyltransferase: Theba_0601.
